Organism: Physcomitrium patens
Source: MapMan bin assignment (MapMan 3, cosmoss V1.6)

Genes assigned to this bin (13):
Pp1s107_27V6.1, Pp1s12_341V6.1, Pp1s22_124V6.1, Pp1s234_74V6.1, Pp1s27_365V6.1, Pp1s27_45V6.1, Pp1s2_195V6.1, Pp1s33_144V6.1, Pp1s34_269V6.1, Pp1s38_153V6.1, Pp1s404_28V6.1, Pp1s404_31V6.1, Pp1s60_252V6.1

MapMan bin: major CHO metabolism > synthesis > starch > starch synthase
Identifier: 2.1.2.2
Parent bin: major CHO metabolism > synthesis > starch
